Vitamin B6 metabolism - Halioglobus japonicus
KEGG pathway hja00750
Organism: Halioglobus japonicus (Prokaryotes > Bacteria > other Gammaproteobacteria > Halioglobus)
Projected from a reference pathway through KEGG orthologs, so not all of it need apply to this organism.
Class: Metabolism > Metabolism of cofactors and vitamins

[Pyridoxal phosphate biosynthesis, erythrose-4P => pyridoxal-P (module M00124, partly present)]
(1) D-Erythrose 4-phosphate <=> 4-Phospho-D-erythronate. D-Erythrose 4-phosphate + NAD+ + H2O <=> 4-Phospho-D-erythronate + NADH + H+ (R01825, EC 1.2.1.72). Catalysed by D-erythrose 4-phosphate dehydrogenase: BST95_03480.
(2) 4-Phospho-D-erythronate <=> 2-Oxo-3-hydroxy-4-phosphobutanoate. 4-Phospho-D-erythronate + NAD+ <=> 2-Oxo-3-hydroxy-4-phosphobutanoate + NADH + H+ (R04210, EC 1.1.1.290). Catalysed by erythronate-4-phosphate dehydrogenase: BST95_11990.
(3) 2-Oxo-3-hydroxy-4-phosphobutanoate <=> O-Phospho-4-hydroxy-L-threonine. O-Phospho-4-hydroxy-L-threonine + 2-Oxoglutarate <=> 2-Oxo-3-hydroxy-4-phosphobutanoate + L-Glutamate (R05085, EC 2.6.1.52). Catalysed by phosphoserine aminotransferase: BST95_15585.
(4) O-Phospho-4-hydroxy-L-threonine => 2-Amino-3-oxo-4-phosphonooxybutyrate. O-Phospho-4-hydroxy-L-threonine + NAD+ <=> 2-Amino-3-oxo-4-phosphonooxybutyrate + NADH + H+ (R05681, EC 1.1.1.262). Catalysed by 4-hydroxythreonine-4-phosphate dehydrogenase: BST95_01175.
(5) 2-Amino-3-oxo-4-phosphonooxybutyrate => 3-Amino-2-oxopropyl phosphate. 2-Amino-3-oxo-4-phosphonooxybutyrate <=> 3-Amino-2-oxopropyl phosphate + CO2 (R07406, EC 1.1.1.262). Catalysed by 4-hydroxythreonine-4-phosphate dehydrogenase: BST95_01175.
(6) 3-Amino-2-oxopropyl phosphate => Pyridoxine phosphate. 3-Amino-2-oxopropyl phosphate + 1-Deoxy-D-xylulose 5-phosphate <=> Pyridoxine phosphate + Orthophosphate + 2 H2O (R05838, EC 2.6.99.2). Catalysed by pyridoxine 5-phosphate synthase: BST95_15665.
(7) Pyridoxine phosphate => Pyridoxal phosphate. Reaction R00278. No gene is listed for this step.

[Further reactions]
* O-Phospho-4-hydroxy-L-threonine => 4-Hydroxy-L-threonine. O-Phospho-4-hydroxy-L-threonine + H2O <=> 4-Hydroxy-L-threonine + Orthophosphate (R05086, EC 4.2.3.1). Catalysed by threonine synthase: BST95_14945.
